# Cell division > DNA replication > elongation > DNA polymerase alpha complex > catalytic component POLA1

Organism: Chenopodium quinoa
Source: MapMan bin assignment (MapMan store resource 546)

Genes assigned to this bin (2):
- aur62001915-ra
- aur62003893-ra

Identifier: 13.1.3.1.1
Parent bin: Cell division > DNA replication > elongation > DNA polymerase alpha complex
